Betaine biosynthesis via choline pathway in Pipistrellus kuhlii

Class: Amine and polyamine biosynthesis. Proteins placed by automatic annotation (unreviewed entries).

Sub-pathway: betaine aldehyde from choline (cytochrome c reductase route)
Step 1 of 1: choline dehydrogenase (EC 1.1.99.1). Genes: mPipKuh1_002758 (A0A7J7WC33)
  choline + A = betaine aldehyde + AH2 [RHEA:17433]
